A KEGG organism pathway
Organism: Enterococcus hirae (Prokaryotes > Bacteria > Bacilli > Enterococcus)
Projected from a reference pathway through KEGG orthologs, so not all of it need apply to this organism.

[Genes]
* EHR_10610: aspartate racemase [K01779; EC 5.1.1.13]

Name of this pathway: Nonribosomal peptide structures - Enterococcus hirae
KEGG pathway ehr01054
Class: Metabolism > Metabolism of terpenoids and polyketides
